Organism: Spirodela polyrhiza
Source: MapMan bin assignment (MapMan store resource 545)

Electron supply (6):
spipo13g0037300, spipo16g0009800, spipo24g0011200, spipo29g0008800, spipo7g0055500, spipo7g0060800

First (9):
spipo0g0009200 spipo0g0123300 spipo0g0123400 spipo21g0000200 spipo32g0010700 spipo4g0091300 spipo5g0077600 spipo8g0007600 spipo9g0033500

Methyl-end (4):
spipo0g0076400, spipo12g0044500, spipo23g0035900, spipo23g0036000

MapMan bin: Lipid metabolism > fatty acid metabolism > fatty acid desaturation
Identifier: 5.1.7
Parent bin: Lipid metabolism > fatty acid metabolism
Child terms with annotated genes: Lipid metabolism > fatty acid metabolism > fatty acid desaturation > electron supply (6); Lipid metabolism > fatty acid metabolism > fatty acid desaturation > first desaturation (9); Lipid metabolism > fatty acid metabolism > fatty acid desaturation > methyl-end desaturation (4)
